Sulfur metabolism - Spinacia oleracea (spinach)
KEGG pathway soe00920
Organism: Spinacia oleracea (spinach) (Eukaryotes > Plants > Eudicots > Goosefoot family)
Genes are placed on KEGG's reference pathway by orthology. The organism may not use every step.
Class: Metabolism > Energy metabolism

Sulfur is an essential element for life and the metabolism of organic sulfur compounds plays an important role in the global sulfur cycle. Sulfur occurs in various oxidation states ranging from +6 in sulfate to -2 in sulfide (H2S). Sulfate reduction can occur in both an energy consuming assimilatory pathway and an energy producing dissimilatory pathway. The assimilatory pathway, which is found in a wide range of organisms, produces reduced sulfur compounds for the biosynthesis of S-containing amino acids and does not lead to direct excretion of sulfide. In the dissimilatory pathway, which is restricted to obligatory anaerobic bacterial and archaeal lineages, sulfate (or sulfur) is the terminal electron acceptor of the respiratory chain producing large quantities of inorganic sulfide. Both pathways start from the activation of sulfate by reaction with ATP to form adenylyl sulfate (APS). In the assimilatory pathway APS is converted to 3'-phosphoadenylyl sulfate (PAPS) and then reduced to sulfite, and sulfite is further reduced to sulfide by the assimilatory sulfite reductase. In the dissimilatory pathway APS is directly reduced to sulfite, and sulfite is further reduced to sulfide by the dissimilatory sulfite reductase. The capacity for oxidation of sulfur is quite widespread among bacteria and archaea, comprising phototrophs and chemolithoautotrophs. The SOX (sulfur-oxidation) system is a well-known sulfur oxidation pathway and is found in both photosynthetic and non-photosynthetic sulfur-oxidizing bacteria. Green sulfur bacteria and purple sulfur bacteria carry out anoxygenic photosynthesis with reduced sulfur compounds such as sulfide and elemental sulfur, as well as thiosulfate (in some species with the SOX system), as the electron donor for photoautotrophic growth. In some chemolithoautotrophic sulfur oxidizers (such as Thiobacillus denitrificans), it has been suggested that dissimilatory sulfur reduction enzymes operate in the reverse direction, forming a sulfur oxidation pathway from sulfite to APS and then to sulfate.

Assimilatory sulfate reduction, plants, sulfate => H2S (module M00987, complete in this genome)
(1) Sulfate <=> Adenylyl sulfate. ATP + Sulfate <=> Diphosphate + Adenylyl sulfate (R00529, EC 2.7.7.4). Catalysed by 3'-phosphoadenosine 5'-phosphosulfate synthase: 110796468, 110798247.
(2) Adenylyl sulfate => Sulfite. AMP + Sulfite + Glutathione disulfide <=> Adenylyl sulfate + 2 Glutathione (R05717, EC 1.8.4.9). Catalysed by adenylyl-sulfate reductase (glutathione): 110792539.
(3) Sulfite <=> Hydrogen sulfide. Hydrogen sulfide + 6 Oxidized ferredoxin + 3 H2O <=> Sulfite + 6 Reduced ferredoxin + 6 H+ (R00859, EC 1.8.7.1). Catalysed by sulfite reductase (ferredoxin): 110801347.

Cysteine biosynthesis, serine => cysteine (module M00021, complete in this genome)
(1) L-Serine => O-Acetyl-L-serine. L-Serine + Acetyl-CoA <=> O-Acetyl-L-serine + CoA (R00586, EC 2.3.1.30). Catalysed by serine O-acetyltransferase: 110780023, 110782689.
(2) O-Acetyl-L-serine + Hydrogen sulfide => L-Cysteine. O-Acetyl-L-serine + Hydrogen sulfide <=> L-Cysteine + Acetate (R00897, EC 2.5.1.47). Catalysed by cysteine synthase: 110782735, 110785398, 110788511, 110788527; L-3-cyanoalanine synthase/ cysteine synthase: 110789773.

Further reactions
Adenylyl sulfate => 3'-Phosphoadenylyl sulfate. ATP + Adenylyl sulfate <=> ADP + 3'-Phosphoadenylyl sulfate (R00509, EC 2.7.1.25). Catalysed by adenylylsulfate kinase: 110775970, 110788041; 3'-phosphoadenosine 5'-phosphosulfate synthase: 110796468, 110798247.
Sulfate <=> Adenylyl sulfate. ADP + Sulfate <=> Orthophosphate + Adenylyl sulfate (R00530, EC 2.7.7.5). Catalysed by sulfate adenylyltransferase (ADP) / adenylylsulfatase: 110788318.
Adenylyl sulfate => Sulfate. Adenylyl sulfate + H2O <=> AMP + Sulfate (R00531, EC 3.6.2.1). Catalysed by sulfate adenylyltransferase (ADP) / adenylylsulfatase: 110788318.
3'-Phosphoadenylyl sulfate => Adenylyl sulfate. 3'-Phosphoadenylyl sulfate + H2O <=> Adenylyl sulfate + Orthophosphate (R00508, EC 3.1.3.7). Catalysed by 3'(2'), 5'-bisphosphate nucleotidase: 110787332, 110795956, 110803537; 3'(2'), 5'-bisphosphate nucleotidase / inositol polyphosphate 1-phosphatase: 110800752.
Sulfite => Sulfate. Sulfite + Oxygen + H2O <=> Sulfate + Hydrogen peroxide (R00533, EC 1.8.3.1). Catalysed by sulfite oxidase: 110783516.
S-Sulfanylglutathione => Sulfite. S-Sulfanylglutathione + Oxygen + H2O <=> Glutathione + Sulfite (R08678, EC 1.13.11.18). Catalysed by sulfur dioxygenase: 110775567.
Methanethiol => Hydrogen sulfide. Methanethiol + Oxygen + H2O <=> Hydrogen sulfide + Formaldehyde + Hydrogen peroxide (R01851, EC 1.8.3.4). Catalysed by methanethiol oxidase: 110776406.
Thiosulfate => Sulfite. Thiosulfate + Cyanide ion <=> Sulfite + Thiocyanate (R01931, EC 2.8.1.1). Catalysed by thiosulfate/3-mercaptopyruvate sulfurtransferase: 110804417.

Compounds on the reference map, across all species
Acetate; Succinate; 3'-Phosphoadenylyl sulfate; Adenosine 3',5'-bisphosphate; Sulfate; L-Serine; L-Methionine; Acetaldehyde; Sulfur; Sulfite; L-Cysteine; L-Homocysteine; Adenylyl sulfate; Taurine; L-Homoserine; Hydrogen sulfide; Thiosulfate; Methanethiol; Acrylic acid; Dimethyl sulfide; Propenoyl-CoA; O-Acetyl-L-serine; 3-Hydroxypropanoate; O-Succinyl-L-homoserine; 4-Methylthio-2-oxobutanoic acid; Trithionate; Tetrathionate; S-Methyl-L-methionine; 2-(Methylthio)ethanesulfonate; S,S-Dimethyl-beta-propiothetin; 3-(Methylthio)propanoate; Dimethyl sulfone; Dimethyl sulfoxide; Methanesulfonic acid; Alkanesulfonate; S-Sulfanylglutathione; Polysulfide; 3-(Methylthio)propanoyl-CoA; 3-(Methylthio)acryloyl-CoA; (2R)-2-Hydroxy-4-(methylsulfanyl)butanoate; (2R)-4-(Dimethylsulfaniumyl)-2-hydroxybutanoate; Protein-trisulfide; 3-Aminopropyl(dimethyl)sulfanium; 3-Dimethylsulfoniopropionaldehyde

Modules complete in this genome
Cysteine biosynthesis, serine => cysteine (M00021)
Assimilatory sulfate reduction, plants, sulfate => H2S (M00987)

Related pathways
Glycine, serine and threonine metabolism; Cysteine and methionine metabolism; Propanoate metabolism
